GDP-L-fucose biosynthesis via de novo pathway in Gymnopus androsaceus JB14

Class: Nucleotide-sugar biosynthesis. Proteins placed by automatic annotation (unreviewed entries).

Other members. Genes: BT96DRAFT_980758 (A0A6A4GV02), BT96DRAFT_1063623 (A0A6A4GYY5)
